Organism: Cnuella takakiae. Proteins placed by automatic annotation (unreviewed entries).

Sub-pathway: iminoaspartate from L-aspartate (oxidase route)
Step 1 of 1: L-aspartate oxidase (EC 1.4.3.16). Genes: SAMN05444008_11140 (A0A1M5DQU3)
  L-aspartate + O2 = iminosuccinate + H2O2 [RHEA:25876]

Sub-pathway: nicotinate D-ribonucleotide from nicotinate
Step 1 of 1: nicotinate phosphoribosyltransferase (EC 6.3.4.21). Genes: pncB (SAMN05444008_11977, A0A1M5HJG1)
  5-phospho-alpha-D-ribose 1-diphosphate + nicotinate + ATP + H2O = nicotinate beta-D-ribonucleotide + ADP + phosphate + diphosphate [RHEA:36163]

Sub-pathway: quinolinate from L-kynurenine
Step 2 of 3: kynureninase (EC 3.7.1.3). Genes: kynU (SAMN05444008_11961, A0A1M5HHT0)
  L-kynurenine + H2O = anthranilate + L-alanine + H(+) [RHEA:16813]
  3-hydroxy-L-kynurenine + H2O = 3-hydroxyanthranilate + L-alanine + H(+) [RHEA:25143]

Sub-pathway: quinolinate from iminoaspartate
Step 1 of 1: quinolinate synthase (EC 2.5.1.72). Genes: nadA (SAMN05444008_11348, A0A1M5F575)
  iminosuccinate + dihydroxyacetone phosphate = quinolinate + phosphate + 2 H2O + H(+) [RHEA:25888]

Sub-pathway: nicotinate D-ribonucleotide from quinolinate
Step 1 of 1: nicotinate-nucleotide diphosphorylase (carboxylating) (EC 2.4.2.19). Genes: SAMN05444008_11426 (A0A1M5FIV5)
  nicotinate beta-D-ribonucleotide + CO2 + diphosphate = quinolinate + 5-phospho-alpha-D-ribose 1-diphosphate + 2 H(+) [RHEA:12733]

Sub-pathway: deamido-NAD(+) from nicotinate D-ribonucleotide
Step 1 of 1: nicotinate-nucleotide adenylyltransferase (EC 2.7.7.18). Genes: nadD (SAMN05444008_11364, A0A1M5F7X5)
  nicotinate beta-D-ribonucleotide + ATP + H(+) = deamido-NAD(+) + diphosphate [RHEA:22860]

Sub-pathway: NAD(+) from deamido-NAD(+) (L-Gln route)
Step 1 of 1: NAD(+) synthase (glutamine-hydrolyzing) (EC 6.3.5.1). Genes: nadE (SAMN05444008_11420, A0A1M5FIC8)
  deamido-NAD(+) + L-glutamine + ATP + H2O = L-glutamate + AMP + diphosphate + NAD(+) + H(+) [RHEA:24384]

Pathway: NAD(+) biosynthesis (cofactor biosynthesis) in Cnuella takakiae.
